Organism: Oryza glaberrima
Source: PlantRegMap (part 3 of 3)
Method: promoter motif matches that lie in conserved elements or pass the FunTFBS conservation filter

Targets with a motif in a conserved element, continued:
ORGLA08G0162000, EPlOGLG00000012935, ORGLA03G0328300, EPlOGLG00000000809, ORGLA08G0064700, EPlOGLG00000029912, EPlOGLG00000007983, ORGLA01G0140000, ORGLA01G0147500, ORGLA04G0164500, ORGLA03G0031400, ORGLA12G0010600, EPlOGLG00000002103, ORGLA01G0197200, ORGLA11G0080900, ORGLA01G0293600, ORGLA02G0155500, ORGLA04G0264200, EPlOGLG00000001888, ORGLA04G0002400, ORGLA09G0084600, ORGLA01G0301700, ORGLA06G0282300, ORGLA07G0199300, ORGLA12G0096300,
ORGLA02G0131600, ORGLA07G0144400, ORGLA04G0132700, ORGLA05G0219500, ORGLA04G0181300, ORGLA08G0087500, ORGLA04G0153100, ORGLA06G0257500, ORGLA07G0167000, ORGLA03G0181600, ORGLA01G0294900, EPlOGLG00000024536, ORGLA05G0212000, ORGLA05G0047200, ORGLA03G0153300, ORGLA06G0212400, ORGLA04G0154400, ORGLA02G0098100, ORGLA12G0154600, EPlOGLG00000005565, ORGLA02G0315600, ORGLA10G0130200, ORGLA09G0034700, ORGLA11G0012300, ORGLA09G0154600,
ORGLA12G0042600, ORGLA04G0088300, ORGLA07G0157700, ORGLA04G0150100, ORGLA02G0328000, ORGLA10G0168100, ORGLA01G0169200, ORGLA02G0298100, EPlOGLG00000031010, ORGLA04G0207300, ORGLA07G0113600, ORGLA01G0311600, ORGLA02G0335300, ORGLA02G0271400, EPlOGLG00000038767, ORGLA01G0209800, ORGLA06G0215500, ORGLA12G0085800, ORGLA04G0079200, ORGLA01G0220700, ORGLA03G0041200, EPlOGLG00000013662, ORGLA09G0090600, ORGLA06G0067300, EPlOGLG00000023897,
ORGLA01G0150900, ORGLA08G0071800, ORGLA07G0040800, EPlOGLG00000001619, ORGLA03G0348600, EPlOGLG00000036469, ORGLA02G0069500, ORGLA04G0167600, ORGLA02G0228300, ORGLA09G0142800, ORGLA08G0157500, ORGLA06G0003100, ORGLA01G0404700, EPlOGLG00000031432, ORGLA07G0243600, ORGLA11G0030200, ORGLA04G0105300, ORGLA04G0131700, ORGLA01G0205500, ORGLA05G0190400, EPlOGLG00000037693, ORGLA01G0310400, EPlOGLG00000041055, ORGLA03G0328700, ORGLA06G0080700,
ORGLA03G0247400, ORGLA12G0104100, ORGLA03G0119000, ORGLA05G0151300, ORGLA08G0098600, EPlOGLG00000004470, EPlOGLG00000021330, EPlOGLG00000018833, ORGLA01G0340900, ORGLA02G0093200, ORGLA06G0276700, ORGLA10G0126500, ORGLA06G0005000, ORGLA02G0281000, ORGLA03G0141100, ORGLA05G0025900, ORGLA03G0301900, ORGLA04G0187400, ORGLA01G0247900, ORGLA06G0048600, ORGLA12G0018500, ORGLA11G0031300, ORGLA01G0084400, EPlOGLG00000021899, ORGLA09G0048100,
ORGLA03G0105000, ORGLA08G0136500, ORGLA01G0300600, ORGLA11G0215000, ORGLA04G0085900, ORGLA03G0252600, ORGLA04G0252300, ORGLA02G0169000, EPlOGLG00000004620, EPlOGLG00000023190, ORGLA05G0016800, ORGLA08G0154100, ORGLA04G0151400, ORGLA03G0116900, ORGLA01G0239000, ORGLA09G0100700, ORGLA09G0075400, ORGLA09G0097400, ORGLA12G0165800, EPlOGLG00000037632, EPlOGLG00000034969, ORGLA06G0003000, EPlOGLG00000027509, ORGLA07G0199800, ORGLA05G0073700,
ORGLA01G0253000, ORGLA08G0157300, ORGLA01G0372500, ORGLA06G0100800, ORGLA11G0003800, ORGLA06G0202000, EPlOGLG00000001246, ORGLA01G0259300, ORGLA04G0131000, ORGLA02G0176900, ORGLA01G0061900, ORGLA04G0147900, EPlOGLG00000033449, ORGLA03G0103900, ORGLA12G0118300, ORGLA04G0057900, ORGLA04G0121300, ORGLA06G0230300, ORGLA04G0102500, EPlOGLG00000019791, ORGLA04G0011500, ORGLA08G0005800, ORGLA03G0009600, ORGLA05G0186400, EPlOGLG00000035463,
ORGLA02G0082700, ORGLA06G0209700, ORGLA10G0000300, ORGLA03G0069600, ORGLA01G0343600, ORGLA08G0128600, ORGLA03G0350400, ORGLA05G0182500, ORGLA02G0000600, ORGLA02G0209400, ORGLA07G0193900, EPlOGLG00000027644, ORGLA07G0166700, EPlOGLG00000012525, ORGLA01G0069600, ORGLA02G0213500, ORGLA02G0127200, ORGLA04G0245400, ORGLA01G0365500, ORGLA01G0326500, EPlOGLG00000015113, ORGLA02G0326600, ORGLA08G0158000, EPlOGLG00000014519, ORGLA01G0170900,
ORGLA08G0043100, ORGLA02G0094900, EPlOGLG00000013758, ORGLA01G0274300, ORGLA12G0157700, ORGLA03G0079100, ORGLA12G0005200, ORGLA03G0147700, ORGLA02G0359300, EPlOGLG00000003943, ORGLA01G0250200, ORGLA12G0055200, EPlOGLG00000010890, ORGLA06G0096800, ORGLA04G0128900, ORGLA01G0175200, ORGLA01G0412700, EPlOGLG00000001897, ORGLA09G0033300, ORGLA09G0089500, ORGLA04G0087000, ORGLA07G0118300, ORGLA11G0051300, ORGLA04G0053100, ORGLA04G0239400,
ORGLA06G0015800, ORGLA04G0085600, ORGLA03G0325800, ORGLA04G0215100, ORGLA01G0291400, ORGLA07G0107600, ORGLA01G0130200, ORGLA03G0002100, EPlOGLG00000018868, ORGLA02G0132700, ORGLA08G0140500, ORGLA07G0257200, ORGLA06G0001600, ORGLA01G0033200, ORGLA06G0178000, ORGLA05G0020400, ORGLA07G0131200, ORGLA04G0103600, EPlOGLG00000028989, ORGLA07G0125500, ORGLA08G0071600, ORGLA06G0050600, EPlOGLG00000035266, ORGLA02G0238700, ORGLA08G0232100,
ORGLA03G0142100, ORGLA06G0054900, ORGLA03G0298500, ORGLA09G0074500, ORGLA11G0100500, ORGLA01G0023100, ORGLA01G0314800, ORGLA01G0388200, EPlOGLG00000001623, ORGLA03G0236300, ORGLA01G0380800, ORGLA03G0347400, EPlOGLG00000024268, EPlOGLG00000018938, ORGLA05G0020100, EPlOGLG00000014879, ORGLA06G0038400, ORGLA02G0012400, ORGLA03G0158300, ORGLA02G0256900, ORGLA01G0299400, ORGLA03G0335400, ORGLA06G0299600, ORGLA01G0220200, ORGLA03G0175000,
ORGLA10G0149900, ORGLA10G0098800, ORGLA07G0173200, ORGLA03G0344700, ORGLA02G0282200, EPlOGLG00000029419, ORGLA02G0018500, EPlOGLG00000011207, ORGLA01G0323800, EPlOGLG00000020518, EPlOGLG00000000109, ORGLA02G0070200, EPlOGLG00000003883, ORGLA01G0081600, EPlOGLG00000032981, ORGLA03G0267900, ORGLA04G0234500, EPlOGLG00000028583, EPlOGLG00000000274, EPlOGLG00000033150, ORGLA01G0239300, ORGLA02G0016300, ORGLA07G0001100, ORGLA09G0109200, ORGLA03G0169500,
ORGLA09G0138400, ORGLA03G0060700, EPlOGLG00000036951, ORGLA01G0183000, ORGLA03G0065400, ORGLA03G0373900, ORGLA01G0280100, ORGLA12G0155300, ORGLA10G0132400, ORGLA07G0123800, ORGLA03G0133700, ORGLA03G0144900, ORGLA12G0178200, EPlOGLG00000033144, ORGLA07G0264100, EPlOGLG00000026682, ORGLA06G0102800, ORGLA01G0267900, EPlOGLG00000017594, EPlOGLG00000012481, ORGLA12G0134100, ORGLA03G0064700, ORGLA01G0074200, ORGLA04G0092600, EPlOGLG00000007752,
ORGLA07G0210800, ORGLA01G0070500, EPlOGLG00000020990, ORGLA03G0148100, ORGLA06G0010800, ORGLA04G0165500, ORGLA08G0061900, ORGLA05G0207000, ORGLA12G0018700, EPlOGLG00000020019, ORGLA05G0216000, ORGLA02G0162500, EPlOGLG00000014950, EPlOGLG00000018795, ORGLA02G0240800, ORGLA04G0245700, ORGLA02G0220600, EPlOGLG00000016163, ORGLA12G0086800, ORGLA01G0033000, ORGLA03G0306800, ORGLA04G0191300, ORGLA01G0143000, ORGLA01G0328400, ORGLA07G0009600,
EPlOGLG00000015007, ORGLA12G0088700, ORGLA04G0180300, EPlOGLG00000010059, ORGLA09G0013700, ORGLA03G0155700, ORGLA05G0043200, ORGLA04G0144100, ORGLA06G0093800, ORGLA11G0001500, EPlOGLG00000031291, ORGLA04G0109000, EPlOGLG00000005849, ORGLA11G0054000, ORGLA01G0230400, ORGLA08G0002900, ORGLA06G0175800, ORGLA11G0116800, ORGLA06G0249400, ORGLA06G0240900, ORGLA07G0100400, ORGLA02G0011700, ORGLA03G0312600, ORGLA05G0196900, ORGLA08G0232200,
ORGLA04G0225700, ORGLA11G0099500, ORGLA12G0192700, EPlOGLG00000040170, ORGLA03G0149300, EPlOGLG00000001558, ORGLA02G0293400, EPlOGLG00000025392, ORGLA09G0004000, ORGLA03G0073200, ORGLA03G0200600, ORGLA03G0055800, ORGLA03G0344800, ORGLA11G0049300, ORGLA07G0029200, ORGLA04G0112000, EPlOGLG00000000768, EPlOGLG00000007354, ORGLA05G0147400, ORGLA02G0324200, EPlOGLG00000021340, EPlOGLG00000035962, ORGLA01G0237100, ORGLA03G0209900, EPlOGLG00000030770,
ORGLA02G0049300, ORGLA05G0018200, ORGLA01G0017600, ORGLA06G0152000, ORGLA01G0242700, ORGLA06G0108500, EPlOGLG00000020327, ORGLA03G0143200, ORGLA03G0304300, ORGLA03G0223900, EPlOGLG00000035313, ORGLA04G0087200, ORGLA08G0173500, ORGLA07G0253800, ORGLA02G0043200, ORGLA10G0131400, ORGLA07G0196900, ORGLA03G0226000, ORGLA03G0417100, EPlOGLG00000001109, EPlOGLG00000031286, EPlOGLG00000028995, ORGLA12G0046900, ORGLA12G0022400, ORGLA07G0228700,
ORGLA02G0073500, ORGLA10G0139700, ORGLA05G0019500, ORGLA01G0176400, ORGLA03G0175300, ORGLA12G0062900, ORGLA06G0219100, EPlOGLG00000005180, ORGLA02G0137800, EPlOGLG00000001931, EPlOGLG00000010249, ORGLA03G0217300, ORGLA12G0160900, EPlOGLG00000011006, ORGLA08G0192800, ORGLA01G0349300, ORGLA03G0232200, ORGLA02G0167300, ORGLA06G0167800, EPlOGLG00000019642, ORGLA12G0034300, ORGLA01G0192500, ORGLA09G0133900, ORGLA11G0082100, EPlOGLG00000031293,
ORGLA04G0173000, ORGLA03G0064500, ORGLA11G0129500, ORGLA04G0126700, ORGLA03G0096300, ORGLA02G0035000, EPlOGLG00000018441, ORGLA07G0253400, ORGLA01G0351300, ORGLA01G0304700, ORGLA07G0184800, ORGLA08G0177800, ORGLA03G0369100, EPlOGLG00000034821, ORGLA06G0050300, ORGLA01G0328900, ORGLA03G0362500, ORGLA09G0166600, ORGLA12G0035600, ORGLA01G0202400, EPlOGLG00000001785, ORGLA05G0057800, ORGLA08G0225900, ORGLA04G0068400, ORGLA06G0233000,
ORGLA02G0321800, ORGLA03G0000800, ORGLA06G0070700, ORGLA03G0225500, ORGLA12G0055100, ORGLA06G0049600, EPlOGLG00000031300, EPlOGLG00000001672, ORGLA01G0141800, ORGLA03G0375600, EPlOGLG00000000829, EPlOGLG00000023403, ORGLA01G0115300, ORGLA03G0044800, ORGLA08G0085000, ORGLA05G0162000, ORGLA02G0249200, ORGLA01G0217600, ORGLA04G0132500, ORGLA09G0006900, ORGLA03G0079000, ORGLA01G0002400, ORGLA09G0122500, ORGLA09G0073600, ORGLA06G0095500,
ORGLA06G0042400, ORGLA01G0060900, ORGLA01G0332500, ORGLA12G0003100, ORGLA03G0347300, ORGLA07G0265000, ORGLA03G0390700, ORGLA06G0222400, EPlOGLG00000026312, ORGLA08G0067200, EPlOGLG00000018012, EPlOGLG00000024777, ORGLA04G0271400, ORGLA09G0117800, ORGLA04G0142400, EPlOGLG00000029389, ORGLA01G0262300, ORGLA04G0107700, ORGLA10G0024600, ORGLA05G0008700, ORGLA01G0277900, ORGLA01G0255900, ORGLA12G0084600, ORGLA12G0036800, ORGLA02G0067700,
ORGLA05G0140300, ORGLA06G0150400, ORGLA05G0045600, ORGLA05G0038500, EPlOGLG00000025366, ORGLA04G0070600, EPlOGLG00000007093, EPlOGLG00000001670, EPlOGLG00000025152, ORGLA02G0196000, ORGLA03G0354300, ORGLA01G0184400, ORGLA01G0330400, ORGLA03G0388300, ORGLA02G0308300, ORGLA12G0043100, ORGLA03G0052900, EPlOGLG00000031852, ORGLA05G0222700, ORGLA04G0116200, ORGLA09G0013000, ORGLA02G0349000, ORGLA06G0070100, ORGLA10G0125700, EPlOGLG00000032185,
ORGLA05G0028900, EPlOGLG00000001958, ORGLA03G0040800, ORGLA11G0108000, ORGLA03G0267700, ORGLA12G0004200, EPlOGLG00000036107, ORGLA03G0172600, ORGLA06G0083800, ORGLA06G0063300, ORGLA04G0038800, ORGLA10G0168200, EPlOGLG00000029987, ORGLA05G0160400, ORGLA05G0011900, ORGLA01G0367200, ORGLA03G0104200, ORGLA05G0177800, ORGLA01G0182700, ORGLA03G0363000, ORGLA04G0104800, EPlOGLG00000033090, ORGLA05G0204100, ORGLA01G0253500, EPlOGLG00000000144,
EPlOGLG00000002570, ORGLA07G0238400, EPlOGLG00000001859, ORGLA02G0174200, EPlOGLG00000001872, EPlOGLG00000008597, ORGLA09G0134200, ORGLA11G0206500, ORGLA02G0142100, ORGLA01G0220300, ORGLA02G0181800, ORGLA03G0089800, EPlOGLG00000016841, ORGLA06G0122800, ORGLA05G0205000, ORGLA03G0177300, ORGLA02G0084600, ORGLA07G0262400, ORGLA01G0156700, EPlOGLG00000000827, ORGLA03G0052600, ORGLA03G0040700, EPlOGLG00000026936, EPlOGLG00000018330, ORGLA03G0256800,
ORGLA01G0297200, EPlOGLG00000025447, ORGLA01G0093800, ORGLA01G0186500, ORGLA03G0028400, ORGLA08G0103400, EPlOGLG00000024866, ORGLA01G0216900, EPlOGLG00000012771, ORGLA01G0304800, ORGLA09G0047400, EPlOGLG00000011460, EPlOGLG00000010111, ORGLA02G0049700, EPlOGLG00000005387, ORGLA03G0072300, ORGLA06G0244800, ORGLA01G0299700, ORGLA07G0191900, ORGLA07G0170600, ORGLA03G0023600, ORGLA02G0082100, ORGLA06G0093900, rps14, ORGLA02G0154800,
EPlOGLG00000005777, ORGLA01G0359600, ORGLA03G0035800, ORGLA04G0166200, ORGLA11G0027700, ORGLA11G0100100, ORGLA04G0182700, ORGLA01G0028600, ORGLA07G0142700, ORGLA06G0045100, ORGLA03G0144000, EPlOGLG00000001992, EPlOGLG00000025367, EPlOGLG00000001263, EPlOGLG00000024593, ORGLA02G0137100, ORGLA07G0253600, EPlOGLG00000013234, ORGLA10G0155200, ORGLA03G0100500, EPlOGLG00000006621, EPlOGLG00000009198, ORGLA03G0404900, EPlOGLG00000038940, EPlOGLG00000040942,
ORGLA03G0086600, ORGLA05G0047000, ORGLA03G0152400, ORGLA01G0249600, ORGLA08G0158900, ORGLA02G0276800, ORGLA01G0251600, ORGLA01G0383900, ORGLA12G0071700, ORGLA03G0171400, ORGLA03G0114500, ORGLA03G0130800, EPlOGLG00000018193, ORGLA08G0033200, ORGLA03G0342700, ORGLA08G0213100, ORGLA03G0223600, EPlOGLG00000028108, ORGLA06G0136100, EPlOGLG00000022778, ORGLA06G0154700, ORGLA02G0028800, EPlOGLG00000019918, EPlOGLG00000031442, ORGLA01G0234500,
EPlOGLG00000038171, ORGLA03G0250600, ORGLA01G0308300, ORGLA08G0188100, ORGLA01G0251200, ORGLA01G0288000, ORGLA03G0111500, ORGLA07G0154200, ORGLA12G0161300, EPlOGLG00000018452, EPlOGLG00000031403, EPlOGLG00000010450, EPlOGLG00000025451, ORGLA03G0149600, ORGLA02G0003700, ORGLA06G0130600, ORGLA01G0335200, ORGLA02G0048300, ORGLA05G0208500, ORGLA07G0075000, ORGLA02G0013000, EPlOGLG00000031845, ORGLA08G0153600, ORGLA07G0166600, ORGLA06G0059800,
EPlOGLG00000003539, ORGLA02G0184200, ORGLA01G0250400, ORGLA10G0085300, EPlOGLG00000013637, ORGLA07G0208900, ORGLA10G0141600, ORGLA02G0271800, ORGLA05G0182600, ORGLA02G0089100, ORGLA01G0214900, ORGLA07G0081700, ORGLA08G0005300, ORGLA05G0036300, ORGLA08G0093300, ORGLA04G0165200, ORGLA08G0133600, ORGLA03G0197600, EPlOGLG00000011245, ORGLA06G0043500, ORGLA01G0141500, ORGLA02G0267800, ORGLA10G0123400, EPlOGLG00000017493, ORGLA02G0182600,
ORGLA12G0138200, ORGLA02G0151100, ORGLA09G0095200, ORGLA06G0188000, ORGLA07G0103300, ORGLA05G0229700, ORGLA02G0204100, ORGLA06G0060700, EPlOGLG00000004225, ORGLA05G0138200, ORGLA08G0140800, ORGLA02G0169600, EPlOGLG00000030529, ORGLA03G0293000, ORGLA01G0279800, ORGLA05G0009300, ORGLA08G0193400, ORGLA05G0077700, ORGLA05G0090600, EPlOGLG00000019784, ORGLA11G0032100, ORGLA01G0037100, ORGLA03G0324700, ORGLA08G0032300, ORGLA09G0028300,
EPlOGLG00000032906, EPlOGLG00000006697, ORGLA02G0242000, ORGLA01G0271200, ORGLA02G0104200, ORGLA02G0317400, ORGLA11G0094300, ORGLA04G0198400, ORGLA05G0166300, ORGLA09G0060300, ORGLA11G0221600, ORGLA03G0272300, EPlOGLG00000034844, ORGLA03G0157100, EPlOGLG00000024032, ORGLA01G0062700, EPlOGLG00000016151, ORGLA08G0211200, ORGLA02G0266000, ORGLA06G0002400, EPlOGLG00000032166, ORGLA07G0117400, ORGLA08G0005400, ORGLA03G0140000, ORGLA02G0137900,
ORGLA12G0007100, ORGLA05G0194800, ORGLA01G0358500, ORGLA08G0028900, ORGLA05G0186100, ORGLA02G0128400, ORGLA01G0283500, ORGLA01G0140200, ORGLA10G0139800, EPlOGLG00000035521, ORGLA07G0123000, ORGLA09G0155400, EPlOGLG00000004339, EPlOGLG00000021294, EPlOGLG00000031438, ORGLA05G0164400, EPlOGLG00000025041, ORGLA03G0096400, ORGLA05G0127200, ORGLA01G0018400, EPlOGLG00000027141, ORGLA04G0110300, ORGLA02G0178800, ORGLA08G0035800, ORGLA01G0053500,
EPlOGLG00000020430, ORGLA03G0236200, ORGLA01G0285900, ORGLA08G0113500, ORGLA06G0110900, ORGLA02G0065000, ORGLA04G0216800, ORGLA06G0049800, ORGLA08G0122800, ORGLA07G0245900, ORGLA02G0325800, ORGLA05G0141100, ORGLA03G0100400, EPlOGLG00000010656, ORGLA09G0136600, ORGLA03G0080100, ORGLA01G0359300, ORGLA01G0267600, ORGLA03G0408600, ORGLA10G0109800, EPlOGLG00000034172, ORGLA01G0158800, ORGLA01G0326300, ORGLA11G0022000, ORGLA09G0109900,
ORGLA08G0005900, ORGLA09G0118300, ORGLA03G0126000, EPlOGLG00000012478, ORGLA03G0320000, ORGLA05G0206600, ORGLA12G0012100, ORGLA07G0021300, ORGLA05G0014800, ORGLA07G0029000, ORGLA05G0031900, ORGLA09G0022500, EPlOGLG00000023101, ORGLA02G0283800, EPlOGLG00000037772, ORGLA01G0386000, ORGLA04G0259200, EPlOGLG00000018836, ORGLA07G0142900, ORGLA01G0055200, ORGLA01G0092400, EPlOGLG00000031457, EPlOGLG00000039521, ORGLA04G0141600, EPlOGLG00000035590,
ORGLA02G0267200, EPlOGLG00000004143, ORGLA06G0038200, ORGLA07G0242600, ORGLA01G0364600, ORGLA07G0013300, ORGLA04G0047300, ORGLA02G0274100, EPlOGLG00000031295, ORGLA12G0156400, ORGLA11G0130000, MLO, ORGLA03G0112700, ORGLA03G0323500, ORGLA08G0088000, ORGLA02G0064100, ORGLA02G0282600, ORGLA02G0293700, EPlOGLG00000037934, ORGLA05G0061100, ORGLA03G0135100, ORGLA05G0197500, EPlOGLG00000036708, ORGLA04G0007600, ORGLA01G0023700,
ORGLA06G0041700, ORGLA05G0139600, ORGLA04G0108800, ORGLA06G0282400, ORGLA03G0325100, ORGLA02G0093000, ORGLA01G0296000, EPlOGLG00000002153, ORGLA07G0147400, ORGLA06G0056100, EPlOGLG00000012284, EPlOGLG00000009119, ORGLA03G0055000, ORGLA05G0171400, ORGLA01G0033100, EPlOGLG00000001270, ORGLA01G0115100, ORGLA03G0191200, EPlOGLG00000039332, ORGLA06G0212000, EPlOGLG00000029174, EPlOGLG00000012277, ORGLA02G0090100, ORGLA06G0022600, EPlOGLG00000024537,
ORGLA02G0272200, ORGLA12G0028500, ORGLA03G0269300, ORGLA04G0105400, ORGLA03G0136700, ORGLA03G0122800, ORGLA06G0142900, ORGLA03G0303400, EPlOGLG00000007845, ORGLA05G0201000, ORGLA01G0330600, ORGLA04G0196500, ORGLA03G0392100, ORGLA09G0171000, EPlOGLG00000040987, EPlOGLG00000021304, ORGLA07G0059800, EPlOGLG00000031534, ORGLA04G0122400, EPlOGLG00000003178, ORGLA03G0204500, ORGLA11G0064700, ORGLA05G0242400, ORGLA05G0094400, ORGLA09G0122400,
ORGLA03G0106400, EPlOGLG00000039736, EPlOGLG00000039300, EPlOGLG00000031514, ORGLA01G0295900, ORGLA10G0137900, EPlOGLG00000000957, ORGLA10G0018900, ORGLA01G0168800, ORGLA11G0181700, ORGLA03G0100600, ORGLA07G0203400, ORGLA03G0026800, ORGLA01G0316500, ORGLA08G0063900, ORGLA07G0034900, ORGLA03G0073700, ORGLA08G0133700, ORGLA02G0242400, ORGLA07G0171500, ORGLA09G0142100, ORGLA08G0218400, ORGLA03G0321400, ORGLA12G0027600, ORGLA03G0010400,
ORGLA02G0055600, ORGLA09G0101100, ORGLA09G0059000, ORGLA09G0165200, ORGLA01G0411900, ORGLA01G0294200, ORGLA03G0169200, ORGLA02G0021000, ORGLA06G0077300, EPlOGLG00000022426, ORGLA09G0134700, EPlOGLG00000022233, ORGLA12G0190900, ORGLA08G0141000, EPlOGLG00000023633, ORGLA02G0278400, ORGLA02G0300000, ORGLA08G0081600, ORGLA05G0215900, EPlOGLG00000035474, ORGLA01G0252100, ORGLA12G0065600, ORGLA04G0004600, ORGLA02G0288200, ORGLA03G0049800,
ORGLA02G0169700, ORGLA01G0251500, ORGLA06G0231700, EPlOGLG00000039461, ORGLA03G0145200, EPlOGLG00000000836, ORGLA02G0212200, ORGLA08G0162100, EPlOGLG00000040974, ORGLA03G0013300, EPlOGLG00000013595, ORGLA03G0105200, ORGLA11G0219900, ORGLA03G0096500, ORGLA03G0108100, ORGLA04G0234000, EPlOGLG00000006053, ORGLA02G0072600, ORGLA10G0094500, ORGLA11G0073800, ORGLA03G0072000, EPlOGLG00000009255, ORGLA07G0267300, ORGLA03G0377400, ORGLA03G0135900,
ORGLA09G0088300, ORGLA01G0127300, EPlOGLG00000024607, ORGLA11G0100700, ORGLA06G0010500, ORGLA03G0255000, ORGLA03G0142400, ORGLA01G0304500, ORGLA06G0035400, ORGLA06G0289300, ORGLA05G0016600, ORGLA03G0136600, ORGLA07G0159900, ORGLA11G0113500, ORGLA07G0132500, ORGLA05G0230400, EPlOGLG00000039361, EPlOGLG00000018153, EPlOGLG00000018590, ORGLA11G0002600, ORGLA11G0183200, ORGLA06G0118100, ORGLA06G0142800, EPlOGLG00000018034, EPlOGLG00000031292,
ORGLA01G0238000, ORGLA08G0108600, ORGLA03G0252500, ORGLA03G0390400, ORGLA07G0202100, ORGLA10G0138100, ORGLA01G0037600, ORGLA03G0179000, ORGLA07G0189300, ORGLA05G0061600, ORGLA03G0111700, ORGLA03G0312300, EPlOGLG00000040976, EPlOGLG00000017851, ORGLA07G0070900, ORGLA02G0261600, ORGLA03G0110100, EPlOGLG00000040975, ORGLA01G0090300, ORGLA01G0091400, ORGLA07G0205000, ORGLA02G0214500, ORGLA03G0176900, ORGLA02G0337100, ORGLA05G0112600,
ORGLA09G0103700, ORGLA06G0042600, ORGLA03G0308200, ORGLA11G0029000, ORGLA02G0262800, ORGLA06G0265600, ORGLA04G0231200, ORGLA11G0197300, ORGLA01G0267000, ORGLA10G0060500, ORGLA05G0154300, EPlOGLG00000006574, ORGLA01G0313500, EPlOGLG00000020029, ORGLA01G0054900, ORGLA12G0176400, ORGLA05G0045700, EPlOGLG00000012544, ORGLA06G0055700, ORGLA09G0105500, EPlOGLG00000001641, ORGLA07G0142300, ORGLA07G0000100, ORGLA04G0248400, ORGLA05G0032100,
ORGLA04G0167300, ORGLA05G0061500, ORGLA07G0143900, ORGLA03G0293500, ORGLA06G0078600, ORGLA03G0132600, ORGLA02G0175600, ORGLA09G0100900, EPlOGLG00000021707, ORGLA03G0278300, ORGLA08G0011400, ORGLA07G0151800, ORGLA03G0384600, ORGLA02G0269300, ORGLA09G0107400, ORGLA08G0182100, ORGLA04G0121100, EPlOGLG00000019426, ORGLA04G0197200, ORGLA02G0051600, ORGLA01G0394000, ORGLA08G0106300, ORGLA05G0048700, EPlOGLG00000025070, ORGLA07G0118500,
ORGLA06G0292900, EPlOGLG00000041082, ORGLA12G0079400, ORGLA02G0271500, ORGLA03G0097000, ORGLA07G0099100, ORGLA09G0160300, ORGLA09G0102300, ORGLA12G0138000, EPlOGLG00000003164, ORGLA10G0033200, ORGLA02G0330100, ORGLA09G0034600, ORGLA03G0342600, ORGLA02G0278700, EPlOGLG00000031350, EPlOGLG00000001995, ORGLA02G0115400, ORGLA07G0130200, EPlOGLG00000026111, ORGLA03G0303000, ORGLA08G0006800, ORGLA09G0169900, ORGLA02G0323800, ORGLA11G0005700,
ORGLA03G0006700, ORGLA08G0227400, ORGLA02G0048700, ORGLA04G0175100, ORGLA07G0265500, ORGLA08G0057300, ORGLA03G0257000, ORGLA01G0331000, ORGLA09G0003500, ORGLA09G0184200, ORGLA07G0239000, EPlOGLG00000037501, ORGLA12G0112400, ORGLA05G0098600, ORGLA01G0226400, ORGLA02G0164400, ORGLA03G0268200, ORGLA09G0007200, ORGLA08G0036600, EPlOGLG00000018054, ORGLA04G0092400, EPlOGLG00000039881, EPlOGLG00000027949, EPlOGLG00000002326, ORGLA09G0128500,
ORGLA03G0288100, EPlOGLG00000029621, ORGLA10G0081100, ORGLA07G0203800, ORGLA11G0139000, EPlOGLG00000002620, ORGLA03G0390200, ORGLA05G0107900, ORGLA04G0225100, ORGLA06G0032700, ORGLA08G0034600, ORGLA01G0405600, ORGLA04G0203100, ORGLA02G0216600, ORGLA12G0138100, ORGLA06G0127600, ORGLA09G0131200, EPlOGLG00000025373, ORGLA04G0117000, ORGLA03G0167900, ORGLA06G0139400, ORGLA04G0216100, ORGLA11G0201300, ORGLA01G0270300, ORGLA03G0281700,
ORGLA05G0184800, ORGLA03G0065100, ORGLA07G0159400, EPlOGLG00000036923, ORGLA08G0012100, ORGLA02G0257600, ORGLA06G0030400, ORGLA02G0001100, ORGLA05G0172200, ORGLA01G0242400, ORGLA12G0115400, ORGLA04G0096200, ORGLA07G0071000, ORGLA03G0291500, Ogl12g0089G06_4, EPlOGLG00000010336, ORGLA01G0080900, ORGLA08G0219400, ORGLA09G0075000, ORGLA07G0211100, EPlOGLG00000009442, EPlOGLG00000010259, ORGLA08G0006400, ORGLA04G0092300, ORGLA04G0265100,
ORGLA09G0105600, EPlOGLG00000036424, ORGLA03G0137100, ORGLA03G0348900, EPlOGLG00000020174, ORGLA03G0138700, ORGLA06G0031500, ORGLA06G0151200, EPlOGLG00000041052, ORGLA09G0087600, ORGLA05G0136000, ORGLA10G0071200, ORGLA08G0190600, ORGLA05G0232500, ORGLA09G0142300, ORGLA01G0237200, ORGLA11G0001600, EPlOGLG00000025437, ORGLA02G0327200, ORGLA01G0002100, ORGLA03G0301200, ORGLA02G0080700, ORGLA04G0223800, EPlOGLG00000024462, ORGLA12G0135200,
ORGLA08G0066600, EPlOGLG00000017421, ORGLA08G0234500, ORGLA01G0004100, ORGLA01G0253300, ORGLA05G0229100, ORGLA12G0164400, ORGLA04G0153000, ORGLA03G0095500, ORGLA08G0179700, EPlOGLG00000017613, EPlOGLG00000002270, ORGLA01G0272500, ORGLA03G0087700, ORGLA03G0325000, EPlOGLG00000011383, EPlOGLG00000004008, ORGLA11G0199800, ORGLA08G0199500, ORGLA01G0061800, ORGLA03G0246500, ORGLA01G0358800, ORGLA02G0266600, EPlOGLG00000019846, ORGLA02G0265400,
ORGLA02G0317600, EPlOGLG00000017003, ORGLA01G0090800, ORGLA08G0202700, ORGLA06G0050800, ORGLA04G0134000, EPlOGLG00000026961, ORGLA02G0261100, EPlOGLG00000038549, ORGLA03G0235700, EPlOGLG00000018823, ORGLA02G0027300, ORGLA10G0086200, ORGLA02G0193200, ORGLA01G0245200, ORGLA03G0050700, ORGLA08G0026200, ORGLA05G0032000, EPlOGLG00000037933, ORGLA02G0023700, EPlOGLG00000003092, EPlOGLG00000036793, ORGLA03G0025000, EPlOGLG00000041007, ORGLA08G0207600,
ORGLA02G0190100, ORGLA05G0141500, ORGLA02G0032200, ORGLA04G0152300, ORGLA03G0313900, EPlOGLG00000014954, ORGLA05G0049400, ORGLA05G0048100, ORGLA09G0022400, ORGLA08G0013700, ORGLA03G0113900, EPlOGLG00000040898, EPlOGLG00000035599, ORGLA01G0353500, ORGLA05G0169200, EPlOGLG00000030452, ORGLA07G0154600, ORGLA02G0283000, ORGLA08G0007700, EPlOGLG00000019694, ORGLA03G0150300, ORGLA04G0131600, ORGLA02G0231600, ORGLA03G0405600, ORGLA03G0159100,
EPlOGLG00000031450, ORGLA02G0285300, ORGLA03G0351300, ORGLA08G0191600, ORGLA01G0100600, ORGLA09G0098600, EPlOGLG00000010492, ORGLA02G0281400, ORGLA03G0007500, ORGLA02G0107800, ORGLA01G0278000, ORGLA06G0189800, ORGLA03G0067900, ORGLA04G0095100, EPlOGLG00000023985, ORGLA07G0062700, ORGLA02G0322900, ORGLA03G0068100, ORGLA04G0209700, ORGLA07G0108000, ORGLA03G0140400, ORGLA04G0198800, ORGLA02G0031800, ORGLA11G0131900, EPlOGLG00000018468,
EPlOGLG00000019312, ORGLA04G0096600, EPlOGLG00000013653, ORGLA03G0367800, ORGLA02G0173300, EPlOGLG00000016540, ORGLA03G0121800, ORGLA05G0202600, ORGLA01G0146400, ORGLA04G0032000, ORGLA04G0261600, ORGLA06G0179500, ORGLA03G0218600, ORGLA01G0335300, ORGLA03G0050600, ORGLA02G0155200, ORGLA03G0231300, ORGLA08G0050800, ORGLA05G0235900, ORGLA06G0150800, ORGLA09G0011500, ORGLA02G0065600, EPlOGLG00000004974, ORGLA01G0249000, EPlOGLG00000040943,
ORGLA01G0222900, ORGLA01G0076700, EPlOGLG00000003128, ORGLA04G0161200, ORGLA07G0185300, EPlOGLG00000020039, EPlOGLG00000040312, ORGLA11G0028700, ORGLA10G0076100, ORGLA06G0218200, ORGLA03G0372200, ORGLA11G0160300, ORGLA02G0027600, ORGLA02G0235300, ORGLA04G0261500, ORGLA09G0075900, ORGLA01G0175800, ORGLA02G0283200, ORGLA03G0294300, ORGLA01G0205300, ORGLA07G0129300, EPlOGLG00000035614, ORGLA01G0056400, ORGLA07G0157100, ORGLA05G0180900,
ORGLA03G0408800, ORGLA03G0132500, EPlOGLG00000007140, ORGLA04G0206000, ORGLA01G0040200, ORGLA02G0329600, ORGLA05G0037000, EPlOGLG00000001827, ORGLA02G0145500, EPlOGLG00000030019, EPlOGLG00000010509, ORGLA01G0086300, ORGLA10G0144000, ORGLA06G0286300, ORGLA01G0177200, ORGLA06G0092600, ORGLA06G0109500, ORGLA05G0086900, ORGLA02G0216000, ORGLA01G0033700, EPlOGLG00000038136, ORGLA02G0343400, ORGLA03G0147200, ORGLA07G0067800, ORGLA01G0388600,
EPlOGLG00000039761, ORGLA02G0246800, EPlOGLG00000012723, EPlOGLG00000032790, ORGLA01G0267100, ORGLA07G0130300, ORGLA02G0324400, ORGLA05G0120600, ORGLA03G0295300, ORGLA03G0249800, ORGLA03G0302400, ORGLA10G0068100, ORGLA04G0178400, ORGLA03G0324900, ORGLA01G0305000, ORGLA05G0241500, EPlOGLG00000018045, EPlOGLG00000035250, ORGLA06G0056500, ORGLA11G0212100, ORGLA08G0144600, ORGLA03G0059900, ORGLA12G0060100, EPlOGLG00000039691, ORGLA11G0031400,
EPlOGLG00000001839, ORGLA07G0195000, ORGLA03G0150000, ORGLA05G0028800, EPlOGLG00000009082, ORGLA01G0325100, ORGLA04G0123800, ORGLA08G0072200, ORGLA04G0166600, ORGLA01G0313000, ORGLA06G0079100, ORGLA10G0126100, EPlOGLG00000017225, ORGLA11G0045300, ORGLA02G0287600, ORGLA08G0212600, ORGLA06G0045900, ORGLA09G0104400, ORGLA01G0083300, ORGLA09G0055900, ORGLA01G0273600, ORGLA03G0143100, EPlOGLG00000001175, EPlOGLG00000021869, ORGLA06G0008100,
EPlOGLG00000041057, ORGLA02G0133900, ORGLA01G0213600, ORGLA11G0040500, EPlOGLG00000030705, ORGLA04G0081300, ORGLA11G0047900, ORGLA02G0217900, EPlOGLG00000029473, ORGLA10G0125800, EPlOGLG00000005721, EPlOGLG00000002327, ORGLA08G0027400, ORGLA11G0056300, ORGLA01G0364300, ORGLA04G0005200, ORGLA03G0213300, ORGLA03G0081500, EPlOGLG00000002929, ORGLA02G0056100, EPlOGLG00000025891, ORGLA03G0005900, ORGLA12G0030100, ORGLA04G0032900, ORGLA10G0123700,
EPlOGLG00000029767, ORGLA11G0030300, ORGLA01G0164000, ORGLA03G0221100, ORGLA03G0062400, EPlOGLG00000036322, EPlOGLG00000040994, ORGLA03G0370200, ORGLA01G0305400, EPlOGLG00000026733, ORGLA03G0299700, EPlOGLG00000018841, ORGLA01G0150100, ORGLA06G0288000, ORGLA09G0091300, ORGLA04G0215800, ORGLA06G0294300, ORGLA08G0034700, ORGLA03G0072700, ORGLA02G0252000, EPlOGLG00000001874, ORGLA03G0095200, ORGLA03G0158900, EPlOGLG00000031679, ORGLA09G0076800,
ORGLA06G0181600, ORGLA05G0115600, ORGLA01G0041300, ORGLA08G0192100, ORGLA04G0281600, ORGLA01G0324800, ORGLA06G0235200, EPlOGLG00000001097, EPlOGLG00000012260, EPlOGLG00000004698, ORGLA05G0089100, ORGLA03G0021200, ORGLA06G0043900, ORGLA01G0371500, ORGLA05G0131500, ORGLA05G0224900, ORGLA08G0024400, ORGLA02G0018600, ORGLA04G0105700, ORGLA08G0127600, ORGLA03G0027600, ORGLA05G0036800, ORGLA08G0070200, ORGLA12G0202200, ORGLA05G0136400,
ORGLA07G0086200, EPlOGLG00000038301, ORGLA07G0156700, EPlOGLG00000025435, ORGLA03G0339100, ORGLA11G0213200, ORGLA03G0200200, ORGLA01G0316600, ORGLA08G0075100, ORGLA02G0067000, ORGLA08G0013300, ORGLA07G0193800, ORGLA05G0207900, ORGLA06G0068500, ORGLA12G0126300, EPlOGLG00000008468, ORGLA01G0127500, ORGLA02G0212600, EPlOGLG00000039803, EPlOGLG00000031445, ORGLA12G0098100, ORGLA10G0114800, ORGLA04G0118900, ORGLA02G0289300, EPlOGLG00000030257,
EPlOGLG00000008653, ORGLA03G0362000, ORGLA02G0336400, ORGLA03G0319600, ORGLA04G0043300, ORGLA02G0097000, ORGLA09G0118900, EPlOGLG00000007605, ORGLA02G0192500, ORGLA03G0097200, ORGLA12G0145900, ORGLA07G0185200, ORGLA02G0161400, EPlOGLG00000020100, ORGLA03G0408200, ORGLA02G0172800, ORGLA09G0170700, ORGLA08G0076900, ORGLA05G0013300, ORGLA01G0047700, EPlOGLG00000031441, ORGLA01G0053800, ORGLA12G0161900, EPlOGLG00000032634, ORGLA03G0103600,
EPlOGLG00000029539, ORGLA02G0169400, ORGLA02G0334800, ORGLA04G0029100, ORGLA02G0105300, ORGLA09G0007100, ORGLA04G0033800, EPlOGLG00000031484, ORGLA01G0104200, EPlOGLG00000011952, EPlOGLG00000031372, EPlOGLG00000018361, ORGLA02G0099300, ORGLA01G0046500, EPlOGLG00000018941, ORGLA01G0080800, EPlOGLG00000040077, EPlOGLG00000023978, ORGLA02G0016000, ORGLA03G0295500, ORGLA12G0163100, ORGLA03G0100300, EPlOGLG00000004460, ORGLA01G0026600, EPlOGLG00000009655,
EPlOGLG00000002696, ORGLA11G0085000, ORGLA01G0069900, ORGLA02G0094400, ORGLA03G0312400, ORGLA11G0045100, ORGLA11G0020200, ORGLA06G0068400, ORGLA09G0130100, ORGLA01G0395700, ORGLA10G0075400, ORGLA05G0162500, ORGLA06G0232400, EPlOGLG00000001858, ORGLA02G0226400, ORGLA08G0084700, ORGLA03G0355600, ORGLA02G0015900, ORGLA04G0169900, ORGLA02G0036500, ORGLA02G0161100, ORGLA03G0403600, EPlOGLG00000005521, ORGLA02G0167800, ORGLA06G0059500,
EPlOGLG00000041088, ORGLA12G0116900, EPlOGLG00000009417, ORGLA01G0265000, EPlOGLG00000014316, ORGLA04G0254900, ORGLA09G0134500, EPlOGLG00000000956, ORGLA08G0173900, EPlOGLG00000010613, ORGLA11G0101000, EPlOGLG00000013596, ORGLA03G0372400, ORGLA06G0176900, EPlOGLG00000030441, ORGLA06G0118800, EPlOGLG00000040685, ORGLA07G0019200, EPlOGLG00000040152, ORGLA03G0382600, ORGLA07G0210300, EPlOGLG00000028645, ORGLA04G0175700, ORGLA09G0068000, EPlOGLG00000011331,
ORGLA07G0257500, EPlOGLG00000041173, ORGLA01G0266600, ORGLA04G0112800, ORGLA03G0177400, ORGLA12G0047000, ORGLA10G0120000, ORGLA12G0043700, EPlOGLG00000039686, ORGLA12G0020600, EPlOGLG00000000737, EPlOGLG00000040985, ORGLA08G0080700, ORGLA12G0135100, ORGLA08G0158700, ORGLA06G0112500, ORGLA01G0363700, ORGLA03G0299900, ORGLA02G0143500, ORGLA02G0359100, ORGLA02G0220200, ORGLA01G0243900, ORGLA06G0153600, ORGLA04G0192500, ORGLA04G0261300,
EPlOGLG00000018487, ORGLA02G0326200, ORGLA08G0000100, ORGLA03G0287700, EPlOGLG00000029651, EPlOGLG00000035033, ORGLA01G0283200, ORGLA11G0210000, ORGLA01G0317500, ORGLA02G0210000, ORGLA03G0301700, ORGLA05G0131700, EPlOGLG00000028650, ORGLA02G0067300, EPlOGLG00000016605, ORGLA04G0256200, EPlOGLG00000005675, ORGLA01G0333600, ORGLA01G0054500, ORGLA08G0002000, EPlOGLG00000021037, ORGLA01G0014500, ORGLA03G0013500, EPlOGLG00000019377, ORGLA01G0190700,
ORGLA11G0177500, ORGLA08G0223800, ORGLA01G0284100, ORGLA04G0105800, ORGLA03G0025100, ORGLA08G0186000, ORGLA12G0044200, ORGLA03G0262200, ORGLA03G0070600, ORGLA01G0129400, ORGLA04G0167100, EPlOGLG00000029429, ORGLA01G0310900, ORGLA01G0315400, ORGLA09G0010000, EPlOGLG00000031415, ORGLA11G0108500, ORGLA01G0088800, ORGLA10G0115800, ORGLA06G0238500, ORGLA01G0404300, ORGLA05G0166400, ORGLA06G0226500, EPlOGLG00000003550, ORGLA03G0128100,
ORGLA01G0137800, EPlOGLG00000020722, ORGLA01G0187800, ORGLA04G0100500, ORGLA01G0034600, ORGLA01G0044600, ORGLA03G0021400

Regulon: ORGLA03G0296100 targets
